Cytoskeleton organisation > actin and tubulin folding > Prefoldin co-chaperone complex > component PFD3
Malus domestica, MapMan bin assignment (PLAZA 5.0)

Identifier: 20.3.2.3
Parent bin: Cytoskeleton organisation > actin and tubulin folding > Prefoldin co-chaperone complex

Genes assigned to this bin (2):
- MD13G1150800
- MD16G1151300
